(S)-3-hydroxy-3-methylglutaryl-CoA degradation in Drosophila grimshawi

Class: Metabolic intermediate metabolism. Proteins placed by automatic annotation (unreviewed entries).

Sub-pathway: acetoacetate from (S)-3-hydroxy-3-methylglutaryl-CoA
Step 1 of 1: hydroxymethylglutaryl-CoA lyase (EC 4.1.3.4). Genes: Dgri\GH13343 (Dgri_GH13343, B4JPT0)
  (3S)-3-hydroxy-3-methylglutaryl-CoA = acetoacetate + acetyl-CoA [RHEA:24404]
